# Biosynthesis of various antibiotics - Corynebacterium maris
KEGG pathway cmd00998
Organism: Corynebacterium maris (Prokaryotes > Bacteria > Actinomycetota > Corynebacterium)
The steps and any description are KEGG's general ones. This genome's genes are matched to them by orthology.
Class: Metabolism > Biosynthesis of other secondary metabolites

Reactions
Anthraniloyl-CoA => 2-Methylquinolin-4-ol. Anthraniloyl-CoA + 2 Malonyl-CoA <=> 2-Methylquinolin-4-ol + 3 CO2 + 3 CoA (R12049, EC 2.3.1.-). Catalysed by acyl carrier protein: B841_09190.
O-Phospho-L-serine => N-[(2S)-2-Amino-2-carboxyethyl]-L-glutamate. O-Phospho-L-serine + L-Glutamate <=> N-[(2S)-2-Amino-2-carboxyethyl]-L-glutamate + Orthophosphate (R11705, EC 2.5.1.140). Catalysed by N-(2-amino-2-carboxyethyl)-L-glutamate synthase: B841_00455.
